AMP biosynthesis via salvage pathway in Yeosuana aromativorans

Class: Purine metabolism. Proteins placed by automatic annotation (unreviewed entries).

Sub-pathway: AMP from ADP
Step 1 of 1: adenylate kinase (EC 2.7.4.3). Genes: adk (GCM10007962_29720, A0A8J3BN06)
  AMP + ATP = 2 ADP [RHEA:12973]
